Fatty acid biosynthesis - Alistipes putredinis
KEGG pathway aput00061
Organism: Alistipes putredinis (Prokaryotes > Bacteria > Bacteroidota > Alistipes)
Derived from the reference map by orthology, which does not show that the pathway is active here.
Class: Metabolism > Lipid metabolism

Reactions
- Acetoacetyl-[acp] <=> (3R)-3-Hydroxybutanoyl-[acyl-carrier protein]. (3R)-3-Hydroxybutanoyl-[acyl-carrier protein] + NADP+ <=> Acetoacetyl-[acp] + NADPH + H+ (R04533, EC 1.1.1.100). Catalysed by 3-oxoacyl-[acyl-carrier protein] reductase: fabG (L6V35_01810).
- 3-Oxohexanoyl-[acp] <=> (3R)-3-Hydroxyhexanoyl-[acyl-carrier protein]. (3R)-3-Hydroxyhexanoyl-[acyl-carrier protein] + NADP+ <=> 3-Oxohexanoyl-[acp] + NADPH + H+ (R04953, EC 1.1.1.100). Catalysed by 3-oxoacyl-[acyl-carrier protein] reductase: fabG.
- 3-Oxooctanoyl-[acp] <=> (3R)-3-Hydroxyoctanoyl-[acyl-carrier protein]. (3R)-3-Hydroxyoctanoyl-[acyl-carrier protein] + NADP+ <=> 3-Oxooctanoyl-[acp] + NADPH + H+ (R04536, EC 1.1.1.100). Catalysed by 3-oxoacyl-[acyl-carrier protein] reductase: fabG.
- 3-Oxodecanoyl-[acp] <=> (3R)-3-Hydroxydecanoyl-[acyl-carrier protein]. (3R)-3-Hydroxydecanoyl-[acyl-carrier protein] + NADP+ <=> 3-Oxodecanoyl-[acp] + NADPH (R04534, EC 1.1.1.100). Catalysed by 3-oxoacyl-[acyl-carrier protein] reductase: fabG.
- 3-Oxododecanoyl-[acp] <=> (3R)-3-Hydroxydodecanoyl-[acyl-carrier protein]. (3R)-3-Hydroxydodecanoyl-[acyl-carrier protein] + NADP+ <=> 3-Oxododecanoyl-[acp] + NADPH + H+ (R04964, EC 1.1.1.100). Catalysed by 3-oxoacyl-[acyl-carrier protein] reductase: fabG.
- 3-Oxotetradecanoyl-[acp] <=> (3R)-3-Hydroxytetradecanoyl-[acyl-carrier protein]. (3R)-3-Hydroxytetradecanoyl-[acyl-carrier protein] + NADP+ <=> 3-Oxotetradecanoyl-[acp] + NADPH + H+ (R04566, EC 1.1.1.100). Catalysed by 3-oxoacyl-[acyl-carrier protein] reductase: fabG.
- 3-Oxohexadecanoyl-[acp] <=> (3R)-3-Hydroxypalmitoyl-[acyl-carrier protein]. (3R)-3-Hydroxypalmitoyl-[acyl-carrier protein] + NADP+ <=> 3-Oxohexadecanoyl-[acp] + NADPH + H+ (R04543, EC 1.1.1.100). Catalysed by 3-oxoacyl-[acyl-carrier protein] reductase: fabG.
- Hexadecanoic acid => Palmitoyl-CoA. ATP + Hexadecanoic acid + CoA <=> AMP + Palmitoyl-CoA + Diphosphate (R01280, EC 6.2.1.3). Catalysed by long-chain-fatty-acid---CoA ligase: L6V35_05980.
- 3-Oxoacyl-[acyl-carrier protein] <=> (3R)-3-Hydroxyacyl-[acyl-carrier protein]. (3R)-3-Hydroxyacyl-[acyl-carrier protein] + NADP+ <=> 3-Oxoacyl-[acyl-carrier protein] + NADPH + H+ (R02767, EC 1.1.1.100). Catalysed by 3-oxoacyl-[acyl-carrier protein] reductase: fabG.
- 3-Oxostearoyl-[acp] <=> (3R)-3-Hydroxyoctadecanoyl-[acyl-carrier protein]. 3-Oxostearoyl-[acp] + NADPH + H+ <=> (3R)-3-Hydroxyoctadecanoyl-[acyl-carrier protein] + NADP+ (R07763, EC 1.1.1.100). Catalysed by 3-oxoacyl-[acyl-carrier protein] reductase: fabG.
- Long-chain fatty acid => Long-chain acyl-CoA. ATP + Long-chain fatty acid + CoA <=> AMP + Diphosphate + Long-chain acyl-CoA (R00390, EC 6.2.1.3). Catalysed by long-chain-fatty-acid---CoA ligase: L6V35_05980.

Modules complete in this genome
- beta-Oxidation, acyl-CoA synthesis (M00086)
